L-threonine biosynthesis in Flavobacterium phragmitis

Class: Amino-acid biosynthesis. Proteins placed by automatic annotation (unreviewed entries).

Sub-pathway: L-threonine from L-aspartate
Step 1 of 5: aspartate kinase (EC 2.7.2.4). Genes: SAMN05216297_107291 (A0A1I1S282)
  L-aspartate + ATP = 4-phospho-L-aspartate + ADP [RHEA:23776]
Step 1 of 5: aspartate kinase (EC 2.7.2.4); homoserine dehydrogenase (EC 1.1.1.3). Genes: SAMN05216297_102265 (A0A1I1M5C8), SAMN05216297_106174 (A0A1I1R027)
  L-aspartate + ATP = 4-phospho-L-aspartate + ADP [RHEA:23776]
  L-homoserine + NAD(+) = L-aspartate 4-semialdehyde + NADH + H(+) [RHEA:15757]
  L-homoserine + NADP(+) = L-aspartate 4-semialdehyde + NADPH + H(+) [RHEA:15761]
Step 2 of 5: aspartate-semialdehyde dehydrogenase (EC 1.2.1.11). Genes: asd (SAMN05216297_101546, A0A1I1KZF3)
  L-aspartate 4-semialdehyde + phosphate + NADP(+) = 4-phospho-L-aspartate + NADPH + H(+) [RHEA:24284]
Step 3 of 5: homoserine dehydrogenase (EC 1.1.1.3). Genes: SAMN05216297_106178 (A0A1I1RB71)
  L-homoserine + NADP(+) = L-aspartate 4-semialdehyde + NADPH + H(+) [RHEA:15761]
Step 4 of 5: homoserine kinase (EC 2.7.1.39). Genes: thrB (SAMN05216297_102266, A0A1I1LZ81)
  L-homoserine + ATP = O-phospho-L-homoserine + ADP + H(+) [RHEA:13985]
Step 5 of 5: threonine synthase (EC 4.2.3.1). Genes: SAMN05216297_102267 (A0A1I1M5I1)
  O-phospho-L-homoserine + H2O = L-threonine + phosphate [RHEA:10840]
